Organism: Streptomyces mexicanus. Proteins placed by automatic annotation (unreviewed entries).

Sub-pathway: GMP from XMP (L-Gln route)
Step 1 of 1: GMP synthase (glutamine-hydrolyzing) (EC 6.3.5.2). Genes: guaA (H1R13_03850, A0A7X1LP61)
  XMP + L-glutamine + ATP + H2O = GMP + L-glutamate + AMP + diphosphate + 2 H(+) [RHEA:11680]

Pathway: GMP biosynthesis (purine metabolism) in Streptomyces mexicanus.
